NAD biosynthesis in Wigglesworthia glossinidia endosymbiont of Glossina morsitans

Genome GCF_000247565.1 (Gammaproteobacteria); 4 of 9 orthologous groups present.

- NadA, Quinolinate synthase (COG0379; EC 2.5.1.72): WIGMOR_RS03140 (WP_014354375.1, 344 aa)
  iminosuccinate + dihydroxyacetone phosphate = quinolinate + phosphate + 2 H2O + H(+)
- NadC, Nicotinate-nucleotide pyrophosphorylase (COG0157; EC 2.4.2.19): WIGMOR_RS02240 (WP_014354215.1, 288 aa)
  nicotinate beta-D-ribonucleotide + CO2 + diphosphate = quinolinate + 5-phospho-alpha-D-ribose 1-diphosphate + 2 H(+)
- NadD, Nicotinate mononucleotide adenylyltransferase (COG1057; EC 2.7.7.18): WIGMOR_RS03075 (WP_014354364.1, 210 aa)
  nicotinate beta-D-ribonucleotide + ATP + H(+) = deamido-NAD(+) + diphosphate
- NadE, NAD+ synthase (COG0171; EC 6.3.1.5): WIGMOR_RS02135 (WP_014354195.1, 267 aa)
  deamido-NAD(+) + NH4(+) + ATP = AMP + diphosphate + NAD(+) + H(+)
Not found in this genome: NadB (COG0029), PncB (COG1488), NadR (COG1056), PncC (COG1546), NadR3 (COG3172)
